Adenosylcobalamin biosynthesis in Corallococcus coralloides DSM 2259

Class: Cofactor biosynthesis. Proteins placed by automatic annotation (unreviewed entries).

Sub-pathway: adenosylcobalamin from cob(II)yrinate a,c-diamide
Step 2 of 7: corrinoid adenosyltransferase (EC 2.5.1.17). Genes: yvqK (COCOR_06487, H8MT40)
  2 cob(II)yrinate a,c diamide + reduced [electron-transfer flavoprotein] + 2 ATP = 2 adenosylcob(III)yrinate a,c-diamide + 2 triphosphate + oxidized [electron-transfer flavoprotein] + 3 H(+) [RHEA:11528]
  2 cob(II)alamin + reduced [electron-transfer flavoprotein] + 2 ATP = 2 adenosylcob(III)alamin + 2 triphosphate + oxidized [electron-transfer flavoprotein] + 3 H(+) [RHEA:28671]
